A KEGG organism pathway
Organism: Blastococcus montanus (Prokaryotes > Bacteria > Actinomycetota > Blastococcus)
Genes are placed on KEGG's reference pathway by orthology. The organism may not use every step.
Only part of this genome's gene assignments is listed here.

## Reactions
  Acetyl-CoA => Acetoacetyl-CoA. 2 Acetyl-CoA <=> CoA + Acetoacetyl-CoA (R00238, EC 2.3.1.9). Catalysed by acetyl-CoA C-acetyltransferase: ABDB74_01290, ABDB74_05480.
  (2S)-Ethylmalonyl-CoA <=> (2R)-Ethylmalonyl-CoA (R09979, EC 5.1.99.1). Catalysed by methylmalonyl-CoA/ethylmalonyl-CoA epimerase: mce (ABDB74_16105).
  (S)-Methylmalonyl-CoA => (R)-Methylmalonyl-CoA. (R)-Methylmalonyl-CoA <=> (S)-Methylmalonyl-CoA (R02765, EC 5.1.99.1). Catalysed by methylmalonyl-CoA/ethylmalonyl-CoA epimerase: mce.
  Glycolate + Oxygen <=> Glyoxylate + Hydrogen peroxide (R00475, EC 1.1.3.15). Catalysed by glycolate dehydrogenase FAD-linked subunit: ABDB74_19200.
  Glyoxylate + L-Glutamate => 2-Oxoglutarate + Glycine. Glycine + 2-Oxoglutarate <=> Glyoxylate + L-Glutamate (R00372, EC 2.6.1.-). Catalysed by 2-aminoadipate transaminase: ABDB74_20590.
  Glyoxylate => Glycine. L-Alanine + Glyoxylate <=> Pyruvate + Glycine (R00369, EC 2.6.1.-). Catalysed by 2-aminoadipate transaminase: ABDB74_20590.
  Glycine => L-Serine. 5,10-Methylenetetrahydrofolate + Glycine + H2O <=> Tetrahydrofolate + L-Serine (R00945, EC 2.1.2.1). Catalysed by glycine hydroxymethyltransferase: glyA (ABDB74_16250).
  Glycine => Ammonia. Glycine + Tetrahydrofolate + NAD+ <=> 5,10-Methylenetetrahydrofolate + Ammonia + CO2 + NADH + H+ (R01221, EC 1.4.1.27). Catalysed by glycine cleavage system P protein (glycine dehydrogenase): gcvP (ABDB74_09610); dihydrolipoyl dehydrogenase: lpdA (ABDB74_07430); glycine cleavage system T protein (aminomethyltransferase): gcvT (ABDB74_07445); glycine cleavage system H protein: gcvH (ABDB74_09585).
  (S)-Malate <=> Oxaloacetate. (S)-Malate + NAD+ <=> Oxaloacetate + NADH + H+ (R00342, EC 1.1.1.37). Catalysed by malate dehydrogenase: mdh (ABDB74_17640).
  Formate <=> CO2. Formate + NAD+ <=> H+ + CO2 + NADH (R00519, EC 1.17.1.9). Catalysed by formate dehydrogenase iron-sulfur subunit: ABDB74_01470, ABDB74_16680.
  Glycolate => Glyoxylate. Glycolate + Acceptor <=> Glyoxylate + Reduced acceptor (R00476, EC 1.1.99.14). Catalysed by glycolate dehydrogenase FAD-linked subunit: ABDB74_19200.
  Acetate => Acetyl-CoA. ATP + Acetate + CoA <=> AMP + Diphosphate + Acetyl-CoA (R00235, EC 6.2.1.1). Catalysed by acetyl-CoA synthetase: acs (ABDB74_02185), acs (ABDB74_06645).
  4-Hydroxy-2-oxoglutarate <=> Pyruvate + Glyoxylate (R00470, EC 4.1.3.42). Catalysed by 2-dehydro-3-deoxyphosphogluconate aldolase / (4S)-4-hydroxy-2-oxoglutarate aldolase: eda (ABDB74_10275).
  N-Formylderivatives => Formate. Formamide + H2O <=> Formate + Ammonia (R00524, EC 3.5.1.49). Catalysed by formamidase: fmdA (ABDB74_03500).
  N-Formylderivatives => Formate. 10-Formyltetrahydrofolate + H2O <=> Formate + Tetrahydrofolate (R00944, EC 3.5.1.10). Catalysed by formyltetrahydrofolate deformylase: purU (ABDB74_12270).

Name of this pathway: Glyoxylate and dicarboxylate metabolism - Blastococcus montanus
KEGG pathway bmon00630
Class: Metabolism > Carbohydrate metabolism

## Modules complete in this genome
  Glycine cleavage system (M00621)
